# protein (part 1 of 2)

Organism: Eucalyptus grandis
Source: MapMan bin assignment (MapMan 3, Phytozome 201)

protein > aa activation (94):
EUGRSUZ_A01062, EUGRSUZ_B00970, EUGRSUZ_C00281, EUGRSUZ_C01710, EUGRSUZ_C02172, EUGRSUZ_C02393, EUGRSUZ_F00074, EUGRSUZ_F04425, EUGRSUZ_H00406, EUGRSUZ_H03239, EUGRSUZ_H03245, EUGRSUZ_H03249, EUGRSUZ_H03250, EUGRSUZ_H03253, EUGRSUZ_H03911, EUGRSUZ_I00127, EUGRSUZ_I02505, EUGRSUZ_J00041, EUGRSUZ_K02687, EUGRSUZ_K02689, EUGRSUZ_K02697, EUGRSUZ_L02995, LOC104414087, LOC104414608, LOC104415549,
LOC104415925, LOC104416549, LOC104416560, LOC104417875, LOC104418058, LOC104418084, LOC104418801, LOC104420000, LOC104420983, LOC104421092, LOC104421097, LOC104421098, LOC104421099, LOC104421101, LOC104421102, LOC104421463, LOC104421590, LOC104421643, LOC104422280, LOC104422653, LOC104423165, LOC104423907, LOC104424617, LOC104425631, LOC104426125,
LOC104426175, LOC104428251, LOC104428473, LOC104432343, LOC104433953, LOC104434080, LOC104435945, LOC104436938, LOC104437402, LOC104437803, LOC104438211, LOC104438360, LOC104440747, LOC104441430, LOC104443321, LOC104443696, LOC104444916, LOC104445736, LOC104445886, LOC104448796, LOC104449568, LOC104449799, LOC104450440, LOC104451001, LOC104451663,
LOC104453390, LOC104453561, LOC104454200, LOC104455646, LOC104456019, LOC104456296, LOC104456493, LOC104457015, XM_030626141.1, XM_030627291.1, XM_030628568.1, XM_030630450.1, XM_030633768.1, XM_030635661.1, XM_030637178.1, XM_030645490.1, XM_030646148.1, XM_030648287.1, XM_030648944.1

protein > synthesis (486):
EUGRSUZ_A00108 EUGRSUZ_A00153 EUGRSUZ_A00774 EUGRSUZ_A01255 EUGRSUZ_A01256 EUGRSUZ_A01257 EUGRSUZ_B00216 EUGRSUZ_B01010 EUGRSUZ_B01013 EUGRSUZ_B01384 EUGRSUZ_B01718 EUGRSUZ_B02192 EUGRSUZ_B02540 EUGRSUZ_B02956 EUGRSUZ_B03448 EUGRSUZ_B03714 EUGRSUZ_C01332 EUGRSUZ_C01519 EUGRSUZ_C01521 EUGRSUZ_C01530 EUGRSUZ_C01838 EUGRSUZ_C01884 EUGRSUZ_C02020 EUGRSUZ_C02263 EUGRSUZ_C03015
EUGRSUZ_C03690 EUGRSUZ_C03923 EUGRSUZ_C04298 EUGRSUZ_D01117 EUGRSUZ_D01469 EUGRSUZ_D01820 EUGRSUZ_D02558 EUGRSUZ_E00717 EUGRSUZ_E00946 EUGRSUZ_E01044 EUGRSUZ_E01058 EUGRSUZ_E01187 EUGRSUZ_E01228 EUGRSUZ_E01232 EUGRSUZ_E01404 EUGRSUZ_E02080 EUGRSUZ_E02981 EUGRSUZ_E03299 EUGRSUZ_E03558 EUGRSUZ_F00280 EUGRSUZ_F00376 EUGRSUZ_F00508 EUGRSUZ_F00510 EUGRSUZ_F00513 EUGRSUZ_F00518
EUGRSUZ_F00521 EUGRSUZ_F00523 EUGRSUZ_F00526 EUGRSUZ_F00808 EUGRSUZ_F01432 EUGRSUZ_F02187 EUGRSUZ_F02264 EUGRSUZ_F03422 EUGRSUZ_F03468 EUGRSUZ_F03826 EUGRSUZ_G00095 EUGRSUZ_G01312 EUGRSUZ_G01604 EUGRSUZ_G01605 EUGRSUZ_G01618 EUGRSUZ_G01620 EUGRSUZ_G01621 EUGRSUZ_G02468 EUGRSUZ_G02902 EUGRSUZ_G02978 EUGRSUZ_G02983 EUGRSUZ_G03300 EUGRSUZ_G03319 EUGRSUZ_H00134 EUGRSUZ_H00310
EUGRSUZ_H00775 EUGRSUZ_H01184 EUGRSUZ_H02102 EUGRSUZ_H02717 EUGRSUZ_H02719 EUGRSUZ_H03567 EUGRSUZ_H03569 EUGRSUZ_H03985 EUGRSUZ_H04442 EUGRSUZ_H04520 EUGRSUZ_H04568 EUGRSUZ_H04647 EUGRSUZ_H04941 EUGRSUZ_I00426 EUGRSUZ_J01354 EUGRSUZ_J02686 EUGRSUZ_J02744 EUGRSUZ_J03165 EUGRSUZ_K00415 EUGRSUZ_K00455 EUGRSUZ_K01460 EUGRSUZ_K01592 EUGRSUZ_K01908 EUGRSUZ_K02524 EUGRSUZ_L00067
EUGRSUZ_L00075 EUGRSUZ_L00161 EUGRSUZ_L01073 EUGRSUZ_L01079 EUGRSUZ_L01123 EUGRSUZ_L01201 EUGRSUZ_L01307 EUGRSUZ_L01336 EUGRSUZ_L01548 EUGRSUZ_L01873 EUGRSUZ_L01887 EUGRSUZ_L01912 EUGRSUZ_L02469 EUGRSUZ_L02565 EUGRSUZ_L02732 EUGRSUZ_L02825 EUGRSUZ_L02999 EUGRSUZ_L03047 EUGRSUZ_L03087 EUGRSUZ_L03160 EUGRSUZ_L03240 EUGRSUZ_L03242 LOC104414025 LOC104414304 LOC104414435
LOC104414438 LOC104414452 LOC104414478 LOC104414554 LOC104414713 LOC104414764 LOC104414815 LOC104414872 LOC104414873 LOC104415156 LOC104415157 LOC104415264 LOC104415296 LOC104415335 LOC104415348 LOC104415496 LOC104415581 LOC104415586 LOC104415605 LOC104415617 LOC104415686 LOC104415736 LOC104415757 LOC104415942 LOC104416583
LOC104416724 LOC104417183 LOC104417657 LOC104418266 LOC104418272 LOC104418293 LOC104418317 LOC104418414 LOC104418445 LOC104418602 LOC104418657 LOC104418718 LOC104418848 LOC104419069 LOC104419121 LOC104419216 LOC104419358 LOC104419361 LOC104419363 LOC104419364 LOC104419418 LOC104419498 LOC104419506 LOC104419669 LOC104420002
LOC104420182 LOC104420915 LOC104420969 LOC104420994 LOC104421059 LOC104421117 LOC104421287 LOC104421302 LOC104421391 LOC104421404 LOC104421434 LOC104421613 LOC104421702 LOC104421756 LOC104421810 LOC104421849 LOC104421997 LOC104422000 LOC104422052 LOC104422104 LOC104422111 LOC104422231 LOC104422288 LOC104422406 LOC104422645
LOC104422677 LOC104422704 LOC104422844 LOC104422858 LOC104422898 LOC104422903 LOC104423040 LOC104423211 LOC104423274 LOC104423278 LOC104423706 LOC104423901 LOC104423937 LOC104424251 LOC104424438 LOC104424767 LOC104425006 LOC104425041 LOC104425182 LOC104425339 LOC104425818 LOC104425972 LOC104426000 LOC104426169 LOC104426220
LOC104426254 LOC104426364 LOC104426385 LOC104426527 LOC104426537 LOC104426558 LOC104426594 LOC104426647 LOC104426679 LOC104426765 LOC104426787 LOC104426833 LOC104426931 LOC104426989 LOC104427019 LOC104427738 LOC104428052 LOC104428565 LOC104428576 LOC104428813 LOC104428816 LOC104429023 LOC104429448 LOC104429704 LOC104429888
LOC104430105 LOC104430189 LOC104431016 LOC104432279 LOC104432289 LOC104432476 LOC104432575 LOC104432715 LOC104432850 LOC104433384 LOC104433410 LOC104433445 LOC104433448 LOC104433489 LOC104433505 LOC104433623 LOC104433631 LOC104433633 LOC104433693 LOC104433746 LOC104433747 LOC104433838 LOC104433876 LOC104433898 LOC104433901
LOC104433926 LOC104433976 LOC104434013 LOC104434057 LOC104434127 LOC104434348 LOC104434950 LOC104435370 LOC104435631 LOC104436020 LOC104436025 LOC104436026 LOC104436092 LOC104436101 LOC104436277 LOC104436339 LOC104436434 LOC104436515 LOC104436920 LOC104436924 LOC104436937 LOC104437187 LOC104437298 LOC104437320 LOC104437330
LOC104437331 LOC104437496 LOC104437636 LOC104437960 LOC104438105 LOC104438149 LOC104438243 LOC104438375 LOC104438427 LOC104438520 LOC104438562 LOC104439162 LOC104440710 LOC104440793 LOC104440890 LOC104440916 LOC104441002 LOC104441130 LOC104441286 LOC104441290 LOC104441403 LOC104441686 LOC104441705 LOC104441925 LOC104441959
LOC104442187 LOC104442246 LOC104442247 LOC104442284 LOC104442286 LOC104442344 LOC104442375 LOC104442377 LOC104442557 LOC104442972 LOC104443128 LOC104443602 LOC104443727 LOC104443735 LOC104443844 LOC104444227 LOC104444486 LOC104444702 LOC104444793 LOC104444796 LOC104444802 LOC104444962 LOC104445079 LOC104445114 LOC104445164
LOC104445478 LOC104445503 LOC104445821 LOC104446307 LOC104446361 LOC104446386 LOC104446407 LOC104447543 LOC104447926 LOC104447929 LOC104447931 LOC104448234 LOC104448477 LOC104448484 LOC104448605 LOC104448652 LOC104448675 LOC104448679 LOC104448829 LOC104448898 LOC104449109 LOC104449433 LOC104449439 LOC104449521 LOC104449578
LOC104449590 LOC104449604 LOC104449700 LOC104449752 LOC104449785 LOC104449821 LOC104449874 LOC104449886 LOC104449945 LOC104449981 LOC104450199 LOC104450212 LOC104450239 LOC104450426 LOC104450459 LOC104450469 LOC104450612 LOC104450684 LOC104450838 LOC104451448 LOC104451912 LOC104452114 LOC104452151 LOC104452476 LOC104452579
LOC104452586 LOC104452645 LOC104453187 LOC104453304 LOC104453305 LOC104453952 LOC104454002 LOC104454007 LOC104454063 LOC104454090 LOC104454177 LOC104454193 LOC104454280 LOC104454381 LOC104454416 LOC104454504 LOC104454550 LOC104454616 LOC104455455 LOC104455825 LOC104456030 LOC104456092 LOC104456123 LOC104456154 LOC104456192
LOC104456208 LOC104456274 LOC104456506 LOC104456543 LOC104456732 LOC104456817 LOC104456842 LOC104456942 LOC104457008 LOC104457213 LOC104457369 LOC108954486 rps7 XM_030621810.1 XM_030621814.1 XM_030623901.1 XM_030624221.1 XM_030624455.1 XM_030625956.1 XM_030626715.1 XM_030626797.1 XM_030628165.1 XM_030628282.1 XM_030628462.1 XM_030628696.1
XM_030628974.1 XM_030629357.1 XM_030631123.1 XM_030632111.1 XM_030632928.1 XM_030634094.1 XM_030635381.1 XM_030636388.1 XM_030637514.1 XM_030638416.1 XM_030638521.1 XM_030639239.1 XM_030639572.1 XM_030639821.1 XM_030640844.1 XM_030642858.1 XM_030643009.1 XM_030643292.1 XM_030644648.1 XM_030644753.1 XM_030644775.1 XM_030645751.1 XM_030646269.1 XM_030648372.1 XM_030648412.1
XM_030648791.1 XM_030648812.1 XM_030650258.1 XM_030650423.1 XM_030651667.1 XM_030652483.1 XM_030655029.1 XM_030655155.1 XM_030655384.1 YP_009243660.1 YP_009243673.1

protein > targeting (257):
EUGRSUZ_A00600, EUGRSUZ_B00452, EUGRSUZ_B00996, EUGRSUZ_B01763, EUGRSUZ_B01852, EUGRSUZ_B01996, EUGRSUZ_B02109, EUGRSUZ_C03016, EUGRSUZ_C03943, EUGRSUZ_D01029, EUGRSUZ_F00417, EUGRSUZ_F01316, EUGRSUZ_F02110, EUGRSUZ_F02385, EUGRSUZ_F02992, EUGRSUZ_G01362, EUGRSUZ_G01613, EUGRSUZ_G02885, EUGRSUZ_H04444, EUGRSUZ_H04445, EUGRSUZ_H04553, EUGRSUZ_H04554, EUGRSUZ_H04559, EUGRSUZ_H04570, EUGRSUZ_H04629,
EUGRSUZ_H04631, EUGRSUZ_H05015, EUGRSUZ_I00807, EUGRSUZ_I01027, EUGRSUZ_J01744, EUGRSUZ_K00528, EUGRSUZ_K01765, EUGRSUZ_K01999, EUGRSUZ_K02007, EUGRSUZ_K02008, EUGRSUZ_L02527, EUGRSUZ_L02625, EUGRSUZ_L02944, EUGRSUZ_L02953, EUGRSUZ_L02977, EUGRSUZ_L03170, EUGRSUZ_L03207, EUGRSUZ_L03224, EUGRSUZ_L03324, EUGRSUZ_L03397, LOC104414423, LOC104414617, LOC104414659, LOC104415141, LOC104415217,
LOC104415278, LOC104415282, LOC104415353, LOC104415521, LOC104415524, LOC104415526, LOC104415540, LOC104415593, LOC104415924, LOC104415933, LOC104416306, LOC104418131, LOC104418162, LOC104418438, LOC104418509, LOC104418530, LOC104418723, LOC104418909, LOC104419246, LOC104419248, LOC104419640, LOC104419747, LOC104419905, LOC104419967, LOC104420656,
LOC104421086, LOC104421420, LOC104422167, LOC104422327, LOC104422580, LOC104422642, LOC104422773, LOC104422834, LOC104423281, LOC104423282, LOC104423283, LOC104423493, LOC104423625, LOC104423777, LOC104424218, LOC104424316, LOC104424434, LOC104424535, LOC104424581, LOC104424675, LOC104424848, LOC104425113, LOC104425228, LOC104425319, LOC104425653,
LOC104425708, LOC104425712, LOC104425971, LOC104426021, LOC104426155, LOC104426165, LOC104426200, LOC104427539, LOC104427615, LOC104427922, LOC104427976, LOC104428138, LOC104428246, LOC104428341, LOC104428635, LOC104428679, LOC104431590, LOC104432342, LOC104432393, LOC104432444, LOC104432474, LOC104432676, LOC104432748, LOC104432750, LOC104432958,
LOC104433043, LOC104433138, LOC104433169, LOC104433325, LOC104433639, LOC104433686, LOC104434089, LOC104434091, LOC104434092, LOC104434104, LOC104434338, LOC104434745, LOC104435115, LOC104436236, LOC104436380, LOC104436554, LOC104436917, LOC104437456, LOC104437823, LOC104438199, LOC104438214, LOC104438500, LOC104439968, LOC104440251, LOC104440665,
LOC104440773, LOC104440805, LOC104440894, LOC104440960, LOC104441071, LOC104441302, LOC104441415, LOC104441466, LOC104441580, LOC104441635, LOC104441770, LOC104442061, LOC104442373, LOC104443408, LOC104443480, LOC104443490, LOC104443578, LOC104443742, LOC104443792, LOC104445131, LOC104445358, LOC104445746, LOC104445835, LOC104446785, LOC104447337,
LOC104447487, LOC104447532, LOC104447768, LOC104448449, LOC104448553, LOC104448772, LOC104448782, LOC104448834, LOC104448838, LOC104448844, LOC104448913, LOC104448997, LOC104448998, LOC104449062, LOC104449332, LOC104449386, LOC104449410, LOC104449456, LOC104449513, LOC104449624, LOC104449819, LOC104449990, LOC104450030, LOC104450253, LOC104450283,
LOC104450346, LOC104450388, LOC104450461, LOC104450506, LOC104450519, LOC104450534, LOC104450574, LOC104450745, LOC104452457, LOC104452694, LOC104453086, LOC104453344, LOC104453412, LOC104453471, LOC104453509, LOC104453607, LOC104453861, LOC104453894, LOC104454054, LOC104454080, LOC104454242, LOC104454372, LOC104454433, LOC104455467, LOC104456340,
LOC104456456, LOC104456520, LOC104456535, LOC104456647, LOC104456750, LOC104457360, LOC104457361, LOC108954479, XM_030622705.1, XM_030622749.1, XM_030623050.1, XM_030627224.1, XM_030629203.1, XM_030629763.1, XM_030630040.1, XM_030632441.1, XM_030632950.1, XM_030634281.1, XM_030635997.1, XM_030636330.1, XM_030636580.1, XM_030637288.1, XM_030640634.1, XM_030642951.1, XM_030643310.1,
XM_030647872.1, XM_030648454.1, XM_030648711.1, XM_030650916.1, XM_030651921.1, XM_030652536.1, XM_030654304.1

protein > postranslational modification (1007):
LOC104437483, LOC104423056, LOC104445423, LOC104419621, LOC104424172, LOC104415965, XM_030640985.1, LOC104427364, EUGRSUZ_H01646, EUGRSUZ_F01312, EUGRSUZ_F00612, LOC104442127, LOC104443433, LOC104432485, EUGRSUZ_F00253, LOC104447335, LOC104420883, EUGRSUZ_L01091, LOC104421100, EUGRSUZ_J02923, LOC104451131, LOC104435296, LOC104445018, LOC104450828, EUGRSUZ_J01484,
LOC104424973, LOC104442352, LOC104420357, LOC104444809, EUGRSUZ_G00627, LOC104422222, LOC104450004, EUGRSUZ_C03832, LOC104432941, LOC104442491, LOC104417667, LOC104425351, LOC104456809, LOC104438276, LOC104434797, LOC104439208, EUGRSUZ_D02232, EUGRSUZ_G00630, LOC104425238, EUGRSUZ_C03825, LOC104430636, LOC104443812, LOC104440340, LOC104427476, LOC104419153,
LOC104445156, LOC104433418, EUGRSUZ_C01523, LOC104450285, LOC104448697, LOC104452265, LOC104456697, LOC104433288, EUGRSUZ_E00590, LOC104448049, EUGRSUZ_H01182, LOC104452342, EUGRSUZ_F04180, LOC104440013, EUGRSUZ_E01158, LOC104418565, LOC104448559, EUGRSUZ_C02489, LOC104442157, EUGRSUZ_F04299, EUGRSUZ_G00623, LOC104433497, LOC104450198, EUGRSUZ_J02894, LOC104422034,
LOC104455166, LOC104427373, LOC104438657, EUGRSUZ_A02056, LOC104452041, EUGRSUZ_H04300, EUGRSUZ_D00438, LOC104423675, LOC104424925, LOC104438545, EUGRSUZ_C02113, LOC104426428, LOC104424318, LOC104443434, LOC104424830, LOC104422540, LOC104440878, EUGRSUZ_G02981, LOC104426634, LOC104454488, XM_030631183.1, LOC104451134, LOC104445315, XM_030650537.1, XM_030634806.1,
EUGRSUZ_J02541, LOC104421346, EUGRSUZ_L01511, LOC104439950, EUGRSUZ_L01439, LOC104417058, LOC104432530, LOC104430492, EUGRSUZ_G01100, LOC104418737, LOC104432643, EUGRSUZ_F04200, XM_030643897.1, EUGRSUZ_L02203, LOC104444482, EUGRSUZ_F01360, EUGRSUZ_L02282, LOC104444071, LOC104442054, LOC104445015, LOC104418561, LOC104432624, XM_030648478.1, EUGRSUZ_L01984, LOC104426109,
LOC104424360, LOC104448033, EUGRSUZ_C03088, LOC104452744, LOC104457233, EUGRSUZ_I00754, LOC104417527, LOC104446669, LOC104419657, LOC104430207, EUGRSUZ_D02442, LOC104445235, LOC104438068, LOC104453520, LOC104421283, LOC104421796, LOC104426641, LOC104435030, LOC104425009, EUGRSUZ_B02824, LOC104418337, LOC104425378, LOC104416498, LOC104424162, LOC104418633,
XM_030654121.1, EUGRSUZ_L03402, XM_030629730.1, LOC104433520, EUGRSUZ_B00769, EUGRSUZ_K02000, LOC104444418, LOC104417952, LOC104419253, EUGRSUZ_D00436, LOC104446315, LOC104418449, EUGRSUZ_G00041, LOC104455169, LOC104447880, EUGRSUZ_K01595, LOC104426405, LOC104435446, EUGRSUZ_H01642, LOC104448681, LOC104419062, LOC104414044, EUGRSUZ_K02176, LOC104439953, LOC104442104,
LOC104434803, LOC104418339, LOC104447007, EUGRSUZ_C02116, EUGRSUZ_D01378, EUGRSUZ_A01864, LOC104432571, LOC104417141, LOC104423019, LOC104414507, LOC104449609, LOC104450317, LOC104415362, EUGRSUZ_J02661, EUGRSUZ_L02404, XM_030643827.1, EUGRSUZ_K01521, LOC104419567, LOC104444172, EUGRSUZ_K01591, LOC104457376, LOC104445999, LOC104418715, EUGRSUZ_A02054, LOC104434486,
LOC104424555, LOC104454324, LOC104452436, EUGRSUZ_F02517, LOC104442707, LOC104418545, LOC104414506, LOC104456273, LOC104451714, LOC104451051, LOC104424062, XM_030635275.1, LOC104448141, LOC104444170, XM_030654931.1, LOC104420869, XM_030633699.1, EUGRSUZ_L00412, LOC104433480, LOC104455907, LOC104448614, LOC104439951, EUGRSUZ_A00734, LOC104442191, LOC104422848,
LOC104444238, EUGRSUZ_C03835, LOC104439207, LOC104445073, LOC104415780, LOC104444618, LOC104416095, EUGRSUZ_C01141, LOC104420279, LOC104427415, EUGRSUZ_G02279, LOC104432687, LOC104444434, LOC104436151, LOC104432307, LOC104441432, LOC104447821, EUGRSUZ_H03703, EUGRSUZ_C00717, XM_030634749.1, EUGRSUZ_D02297, EUGRSUZ_F01923, LOC104424827, LOC104422337, LOC104439209,
EUGRSUZ_I00778, LOC104419780, LOC104416550, LOC104456402, EUGRSUZ_H01504, EUGRSUZ_E00616, LOC104418495, LOC104417647, EUGRSUZ_G00632, LOC104425702, LOC104417022, LOC104452438, LOC104422555, LOC104422414, LOC104432690, EUGRSUZ_F00170, EUGRSUZ_L03445, EUGRSUZ_J02904, EUGRSUZ_B01434, LOC104449956, LOC104420854, LOC104449702, LOC104417627, LOC104436503, LOC104442471,
LOC104436939, EUGRSUZ_F01843, XM_030628999.1, EUGRSUZ_A00272, EUGRSUZ_L01479, LOC104434079, LOC104436154, LOC104432933, LOC104448372, LOC104435485, LOC104448441, EUGRSUZ_H01926, LOC104420613, LOC104456501, LOC104432913, XM_030649892.1, LOC104415647, EUGRSUZ_I02295, LOC104453889, LOC104415491, EUGRSUZ_F00961, XM_030630402.1, LOC104422649, LOC104441337, LOC104415537,
LOC104456893, LOC104455671, LOC104416499, EUGRSUZ_C02543, LOC104425048, LOC104429492, XM_030651995.1, LOC104422097, LOC104435444, EUGRSUZ_F04037, LOC104444877, EUGRSUZ_L00566, LOC104438755, LOC104435659, LOC104415235, EUGRSUZ_F02764, LOC104417683, LOC104417051, EUGRSUZ_H03684, EUGRSUZ_E02758, LOC104452685, LOC104436046, LOC104422847, LOC104440553, EUGRSUZ_C03327,
XM_030640710.1, EUGRSUZ_B00960, LOC104439917, LOC104418364, LOC104443801, LOC104414483, LOC104425808, EUGRSUZ_L00361, LOC104421635, LOC104452518, LOC104453495, EUGRSUZ_J02662, LOC104420053, EUGRSUZ_B02985, LOC104425540, XM_030642640.1, XM_030642252.1, EUGRSUZ_I00757, EUGRSUZ_F00222, LOC104426471, LOC104435150, LOC104436295, LOC104426523, EUGRSUZ_A00737, LOC104445756,
LOC104424173, LOC104443450, EUGRSUZ_C03357, LOC104445002, LOC104427372, EUGRSUZ_C04322, LOC104433692, LOC104423008, LOC104449975, EUGRSUZ_B03073, EUGRSUZ_H04299, EUGRSUZ_L03704, LOC104436745, EUGRSUZ_G00558, EUGRSUZ_H05031, LOC104439223, LOC104439554, LOC104445645, LOC104418082, LOC104446502, LOC104447952, EUGRSUZ_J02674, LOC104428449, EUGRSUZ_A00082, LOC104424362,
LOC104438067, LOC104422136, LOC104431221, XM_030645522.1, EUGRSUZ_H01643, LOC104425930, LOC104432940, LOC104450465, LOC104445710, LOC104421609, EUGRSUZ_J02543, LOC104457401, LOC104435378, EUGRSUZ_C03826, LOC104421427, LOC104433487, LOC104424606, EUGRSUZ_L03727, LOC104415695, EUGRSUZ_C03125, EUGRSUZ_L02739, LOC104450269, LOC104417320, LOC104449913, LOC104435590,
LOC104445937, LOC104423663, LOC104415974, EUGRSUZ_F02290, LOC104442109, EUGRSUZ_K01438, EUGRSUZ_D02295, LOC104433725, EUGRSUZ_G01105, LOC104455878, LOC104447342, XM_030652230.1, LOC104452116, LOC104437975, LOC104439940, LOC104437136, EUGRSUZ_J02706, XM_030645320.1, EUGRSUZ_I00777, LOC104418978, LOC104427735, LOC104433787, LOC104414480, LOC104426950, EUGRSUZ_L02278,
EUGRSUZ_K01447, LOC104435881, LOC104428607, LOC104415268, LOC104456146, LOC104429110, LOC104428613, EUGRSUZ_E01550, LOC104428610, EUGRSUZ_L03641, EUGRSUZ_C01879, LOC104456300, LOC104435878, EUGRSUZ_A00690, XM_030633171.1, EUGRSUZ_D00454, LOC104454395, LOC104454932, XM_030655017.1, EUGRSUZ_H01649, LOC104419221, EUGRSUZ_J01489, EUGRSUZ_K02463, LOC104424165, LOC104446147,
LOC104437176, EUGRSUZ_L01501, LOC104437562, LOC104437299, LOC104426163, LOC104416030, LOC104430115, EUGRSUZ_B02829, LOC104450727, LOC104425377, LOC104433909, LOC104446304, LOC104425969, LOC104424732, LOC104442069, EUGRSUZ_J02544, LOC104422851, LOC104449352, LOC104419986, XM_030630158.1, EUGRSUZ_C03123, LOC104427367, LOC104418604, LOC104422547, EUGRSUZ_F04289,
LOC108956670, LOC104432277, LOC104414650, LOC104436290, EUGRSUZ_F04291, LOC104450085, LOC104441973, EUGRSUZ_G02984, LOC104450318, LOC104436263, LOC104418601, EUGRSUZ_I00752, LOC104423330, LOC104418394, EUGRSUZ_D00139, EUGRSUZ_C03360, LOC104453435, LOC104452437, LOC104433485, LOC104437631, XM_030640681.1, EUGRSUZ_G00163, LOC104435484, EUGRSUZ_L03283, LOC104432529,
LOC104446143, LOC104445409, LOC104419274, LOC104426640, LOC104435879, LOC104445896, LOC104440622, EUGRSUZ_E00591, LOC104422033, LOC104436794, LOC104445682, LOC104414640, LOC104449912, LOC104433366, LOC104435589, LOC104429655, LOC104450917, LOC104422644, LOC104454310, LOC104435650, LOC104432769, LOC104425519, EUGRSUZ_C02031, EUGRSUZ_D00920, LOC104415553,
LOC104416624, LOC104419781, LOC104449993, XM_030627156.1, LOC104423081, LOC104419976, LOC104433912, LOC104432910, LOC104448721, LOC104418101, LOC104435982, LOC104425347, LOC104445902, EUGRSUZ_L02336, LOC104414265, LOC104440880, LOC104443804, LOC104455179, EUGRSUZ_H00418, LOC104421282, LOC120290156, EUGRSUZ_D02300, LOC104425268, XM_030641474.1, LOC104420544,
EUGRSUZ_G01369, EUGRSUZ_J02902, LOC104452743, EUGRSUZ_L02646, LOC104437994, LOC104431212, EUGRSUZ_C01522, LOC104416909, LOC104423674, EUGRSUZ_E03547, LOC104418943, LOC104436578, LOC104442006, LOC104429561, LOC104441681, LOC104421828, LOC104423236, EUGRSUZ_C02977, LOC104428127, EUGRSUZ_B02843, LOC104416508, LOC120290450, XM_030627080.1, XM_030627539.1, XM_030636832.1,
LOC104434997, EUGRSUZ_H04803, EUGRSUZ_J02545, LOC104426043, XM_030649968.1, EUGRSUZ_E00589, LOC104422610, LOC104435733, LOC104418559, LOC104422638, LOC104433943, EUGRSUZ_G00161, LOC104415891, LOC104452859, EUGRSUZ_B00748, LOC104443798, LOC104415513, LOC104415412, LOC104414518, LOC104453884, LOC104449802, EUGRSUZ_J02411, LOC104421633, LOC104433467, LOC104414886,
LOC104448699, LOC104419036, LOC104421192, LOC104424005, LOC104425672, LOC104421359, LOC104426183, EUGRSUZ_A02271, EUGRSUZ_J01487, LOC104424147, LOC104422011, LOC104423325, EUGRSUZ_L01483, XM_030644016.1, LOC104423073, LOC104442603, LOC104417619, LOC104434136, LOC104429580, LOC104448875, LOC104445871, LOC104416946, LOC104438475, EUGRSUZ_H00362, LOC104422870,
LOC104422205, XM_030650855.1, LOC104455696, EUGRSUZ_H00591, XM_030651171.1, LOC104421837, LOC104443613, LOC104423665, LOC104429082, XM_030653691.1, LOC104429766, EUGRSUZ_F03564, EUGRSUZ_B03029, LOC104441804, LOC104426213, LOC104422674, EUGRSUZ_L01093, EUGRSUZ_F00761, EUGRSUZ_E00131, EUGRSUZ_H01181, LOC104441985, LOC104452150, LOC104451739, LOC104448013, LOC104424046,
LOC104457218, LOC104427431, EUGRSUZ_J02925, LOC104452740, LOC104441710, EUGRSUZ_A02283, LOC104449393, LOC104450893, LOC104450309, LOC104450025, LOC104448887, LOC104424263, LOC104415867, LOC104452027, EUGRSUZ_A00250, LOC104445794, LOC104454077, LOC104454170, EUGRSUZ_G00038, LOC104450728, LOC104425950, LOC104433954, EUGRSUZ_B01727, LOC104424753, LOC104421788,
LOC104414123, EUGRSUZ_A00293, LOC104414767, LOC104434436, LOC104452248, LOC104417009, LOC104423869, LOC104450473, EUGRSUZ_D00441, LOC104422463, EUGRSUZ_L00026, EUGRSUZ_D00447, XM_030647656.1, LOC104443414, LOC104415408, LOC104444424, LOC104422339, LOC104437393, EUGRSUZ_K01781, LOC104448006, EUGRSUZ_L01420, EUGRSUZ_H01363, LOC104433495, LOC104418560, LOC104430495,
LOC104421779, LOC104433648, LOC104428139, LOC104438962, EUGRSUZ_J02379, LOC104448973, LOC104449189, EUGRSUZ_J02112, LOC104450832, LOC104429191, EUGRSUZ_J01907, EUGRSUZ_L01428, LOC104414070, LOC104418564, LOC104446729, EUGRSUZ_F00613, LOC104447562, XM_030640026.1, LOC104420112, EUGRSUZ_H02417, EUGRSUZ_G01424, LOC104453450, XM_030648405.1, EUGRSUZ_C01607, EUGRSUZ_C02042,
LOC104453001, LOC104454298, LOC104425076, LOC104435189, LOC104422309, LOC104455910, LOC104452433, LOC104438253, EUGRSUZ_G00088, LOC104425239, LOC104427435, LOC104446190, LOC104448944, LOC104419622, LOC104427358, LOC104417630, LOC104457115, EUGRSUZ_C00711, EUGRSUZ_H03477, LOC104448473, XM_030652580.1, LOC104445903, LOC104443802, EUGRSUZ_J02417, LOC104445573,
XM_030635094.1, LOC104441308, LOC104438277, LOC104415115, LOC104437648, EUGRSUZ_B02988, EUGRSUZ_J02971, LOC104439296, LOC104420352, EUGRSUZ_C01997, LOC104417054, LOC104424810, LOC104423102, EUGRSUZ_J02965, EUGRSUZ_A00049, LOC104421803, LOC104426840, LOC104414887, LOC104445898, XM_030630069.1, LOC104437925, EUGRSUZ_L02854, LOC104433335, LOC104452939, LOC104442507,
EUGRSUZ_K00541, XM_030624114.1, LOC104420228, LOC104417633, LOC104441783, LOC104414561, LOC104443600, LOC104418838, LOC104433608, LOC104418562, EUGRSUZ_L02564, LOC104427329, LOC104453442, LOC104437865, EUGRSUZ_G02243, EUGRSUZ_L01438, LOC104415719, LOC104450614, LOC104425779, LOC104417344, LOC104435165, LOC104454397, LOC104415738, LOC104414490, XM_030625488.1,
EUGRSUZ_L00407, LOC104415423, LOC104414820, LOC104414098, LOC104426942, LOC104429550, LOC104450659, EUGRSUZ_C02978, EUGRSUZ_G02282, EUGRSUZ_D00446, EUGRSUZ_G01407, LOC104414077, LOC104422865, LOC104452338, EUGRSUZ_A02055, LOC104456894, XM_030634944.1, LOC104443436, EUGRSUZ_E00604, LOC104449952, LOC104433796, LOC104450793, LOC104437896, EUGRSUZ_J00858, EUGRSUZ_C02118,
LOC104435472, LOC104452996, LOC104441647, EUGRSUZ_F01977, LOC104454233, LOC104452987, LOC104456238, LOC104449360, EUGRSUZ_B02699, LOC104426847, LOC104457070, XM_030626324.1, EUGRSUZ_H02419, LOC104452131, LOC104427381, LOC104420980, LOC104423183, LOC104452513, EUGRSUZ_E03542, LOC104419049, EUGRSUZ_F04294, LOC104424052, EUGRSUZ_C00849, LOC104443810, EUGRSUZ_A02060,
LOC104434217, EUGRSUZ_H01648, LOC104425845, EUGRSUZ_J02713, LOC104433597, LOC104430749, LOC104427371, EUGRSUZ_G00631, LOC104449039, LOC104425852, LOC104418496, EUGRSUZ_D00453, EUGRSUZ_E00156, LOC104447853, LOC104452818, LOC104415461, XM_030650478.1, LOC104423968, LOC104448874, EUGRSUZ_K01759, XM_030647474.1, EUGRSUZ_D00797, LOC104414765, LOC104453460, LOC104443843,
LOC104445667, LOC104426267, EUGRSUZ_B00236, LOC104420356, EUGRSUZ_C02037, EUGRSUZ_A00691, LOC104448523, EUGRSUZ_L02279, EUGRSUZ_L01004, EUGRSUZ_L02502, LOC104444729, LOC104440856, EUGRSUZ_F01928, LOC104425861, LOC104453294, EUGRSUZ_L01497, LOC104423031, EUGRSUZ_D00437, LOC104435445, LOC104422117, XM_030647806.1, EUGRSUZ_L02805, XM_030648623.1, LOC104437228, LOC104444515,
XM_030645665.1, LOC104437702, LOC104421780, LOC104414598, LOC104432731, EUGRSUZ_H03732, LOC104430701, LOC104444171, LOC104432866, LOC104451845, LOC104456922, LOC104420354, LOC104445899, EUGRSUZ_I00916, LOC104429927, EUGRSUZ_C02083, LOC104450116, LOC104420294, EUGRSUZ_J02712, LOC104456962, LOC104435245, LOC104435886, LOC104448936, LOC104416081, EUGRSUZ_L02485,
LOC104414597, EUGRSUZ_J02672, LOC104440339, LOC104453150, LOC104418145, XM_030648600.1, EUGRSUZ_H02591, EUGRSUZ_I00775, LOC104452638, LOC104439443, EUGRSUZ_K01470, LOC104414945, EUGRSUZ_C02048, LOC104436286, LOC104435469, LOC104438507, LOC104414514, EUGRSUZ_F01915, LOC104456808, LOC104423643, LOC104438978, LOC104415648, LOC104426724, LOC104419928, LOC104438273,
LOC104416947, LOC108955026, LOC104418766, EUGRSUZ_B02819, LOC104454477, LOC104434146, LOC104420009, XM_030645361.1, EUGRSUZ_B00747, EUGRSUZ_L03057, LOC104436757, LOC104433531, XM_030652156.1, LOC104421072, LOC104449519, EUGRSUZ_G01017, LOC104426216, LOC104433636, LOC104437105, LOC104441968, EUGRSUZ_B00237, EUGRSUZ_C03837, LOC104436822, EUGRSUZ_H05018, LOC104418832,
LOC104439894, EUGRSUZ_L03682, LOC104455693, LOC104446026, EUGRSUZ_D00456, LOC104436459, LOC104456599, EUGRSUZ_D01405, EUGRSUZ_E00606, LOC104436653, EUGRSUZ_J00639, EUGRSUZ_H05092, LOC104453002, EUGRSUZ_C02199, LOC104441746, LOC104418170, LOC104424383, LOC104435382, LOC104452347, EUGRSUZ_L02656, LOC104423326, LOC104455670, LOC104421421, LOC104426317, XM_030625950.1,
LOC120290037, LOC104449518, LOC104455995, LOC104414934, LOC104453972, LOC104450367, XM_030635130.1

protein > degradation (1616):
EUGRSUZ_A00051, EUGRSUZ_A00057, EUGRSUZ_A00241, EUGRSUZ_A00476, EUGRSUZ_A00478, EUGRSUZ_A00479, EUGRSUZ_A01070, EUGRSUZ_A01163, EUGRSUZ_A01477, EUGRSUZ_A01847, EUGRSUZ_A02184, EUGRSUZ_A02189, EUGRSUZ_A02357, EUGRSUZ_A02780, EUGRSUZ_A02948, EUGRSUZ_B00098, EUGRSUZ_B00181, EUGRSUZ_B00506, EUGRSUZ_B00632, EUGRSUZ_B00913, EUGRSUZ_B01125, EUGRSUZ_B01291, EUGRSUZ_B01292, EUGRSUZ_B01416, EUGRSUZ_B01507

Identifier: 29
Child terms with annotated genes: protein > aa activation (94); protein > synthesis (486); protein > targeting (257); protein > postranslational modification (1007); protein > degradation (1616); protein > folding (50); protein > glycosylation (44); protein > assembly and cofactor ligation (20)
